# GAS6
Organism: Homo sapiens

Predicted complexes listed under this subunit:
CPA2, GAS6 [hu.MAP3]
CPA2, GAS6, RTBDN [hu.MAP3]
GAS6, RTBDN [hu.MAP, hu.MAP2]